Tryptophan metabolism - Paenibacillus psychroresistens
KEGG pathway ppsc00380
Organism: Paenibacillus psychroresistens (Prokaryotes > Bacteria > Bacilli > Paenibacillus)
Projected from a reference pathway through KEGG orthologs, so not all of it need apply to this organism.
Class: Metabolism > Amino acid metabolism

Reactions:
L-Formylkynurenine => L-Kynurenine. L-Formylkynurenine + H2O <=> Formate + L-Kynurenine (R01959, EC 3.5.1.9). Catalysed by arylformamidase: EHS13_06895, EHS13_34925.
3-Hydroxyanthranilate => Cinnavalininate. 2 3-Hydroxyanthranilate + 4 Oxygen <=> Cinnavalininate + 2 Superoxide + 2 Hydrogen peroxide + 2 H+ (R02670, EC 1.11.1.6). Catalysed by catalase: EHS13_04570, EHS13_11760.
Indole-3-acetaldehyde => Indole-3-acetate. Indole-3-acetaldehyde + NAD+ + H2O <=> Indole-3-acetate + NADH + H+ (R02678, EC 1.2.1.3). Catalysed by aldehyde dehydrogenase (NAD+): EHS13_23685, EHS13_23695.
(Indol-3-yl)acetamide => Indole-3-acetate. (Indol-3-yl)acetamide + H2O <=> Indole-3-acetate + Ammonia (R03096, EC 3.5.1.4). Catalysed by amidase: EHS13_21565, EHS13_26275, EHS13_27330, EHS13_32070.
Formylanthranilate => Anthranilate. Formylanthranilate + H2O <=> Formate + Anthranilate (R00988, EC 3.5.1.9). Catalysed by arylformamidase: EHS13_06895, EHS13_34925.
2-Oxoadipate => Glutaryl-CoA. 2-Oxoadipate + CoA + NAD+ <=> Glutaryl-CoA + CO2 + NADH + H+ (R01933, EC 1.2.1.-). Catalysed by dihydrolipoyl dehydrogenase: lpdA (EHS13_14470), lpdA (EHS13_25390); 2-oxoglutarate dehydrogenase E2 component (dihydrolipoamide succinyltransferase): odhB (EHS13_07330).
Acetoacetyl-CoA => Acetyl-CoA. 2 Acetyl-CoA <=> CoA + Acetoacetyl-CoA (R00238, EC 2.3.1.9). Catalysed by acetyl-CoA C-acetyltransferase: EHS13_22730.
5-Hydroxy-N-formylkynurenine => 5-Hydroxykynurenine. 5-Hydroxy-N-formylkynurenine + H2O <=> 5-Hydroxykynurenine + Formate (R04911, EC 3.5.1.9). Catalysed by arylformamidase: EHS13_06895, EHS13_34925.
5-Hydroxyindoleacetaldehyde => 5-Hydroxyindoleacetate. 5-Hydroxyindoleacetaldehyde + NAD+ + H2O <=> 5-Hydroxyindoleacetate + H+ + NADH (R04903, EC 1.2.1.3). Catalysed by aldehyde dehydrogenase (NAD+): EHS13_23685, EHS13_23695.
